Iron-sulfur cluster biosynthesis in Monascus purpureus

Class: Cofactor biosynthesis. Proteins placed by automatic annotation (unreviewed entries).

Other members. Genes: ISU1 (MPDQ_001994, A0A507R002)
